Organism: Daucus carota
Source: MapMan bin assignment (PLAZA 5.0)

Genes assigned to this bin (1):
- DCAR_003418

MapMan bin: Lipid metabolism > lipid droplet-associated activities > associated factor (LDIP)
Identifier: 5.9.6
Parent bin: Lipid metabolism > lipid droplet-associated activities
